Organism: Deinococcus budaensis. Proteins placed by automatic annotation (unreviewed entries).

Sub-pathway: L-leucine from 3-methyl-2-oxobutanoate
Step 1 of 4: 2-isopropylmalate synthase (EC 2.3.3.13). Genes: leuA (HNQ09_001466, A0A7W8GEI3)
  3-methyl-2-oxobutanoate + acetyl-CoA + H2O = (2S)-2-isopropylmalate + CoA + H(+) [RHEA:21524]
Step 2 of 4: 3-isopropylmalate dehydratase (EC 4.2.1.33). Genes: leuD (HNQ09_001479, A0A7W8GEB5), leuC (HNQ09_001477, A0A7W8GED2), leuC (HNQ09_000403, A0A7W8LNR7)
  (2R,3S)-3-isopropylmalate = (2S)-2-isopropylmalate [RHEA:32287]
Step 3 of 4: 3-isopropylmalate dehydrogenase (EC 1.1.1.85). Genes: leuB (HNQ09_001480, A0A7W8GEA7)
  (2R,3S)-3-isopropylmalate + NAD(+) = 4-methyl-2-oxopentanoate + CO2 + NADH [RHEA:32271]

Pathway: L-leucine biosynthesis (amino-acid biosynthesis) in Deinococcus budaensis.
